(R,R)-butane-2,3-diol biosynthesis in Providencia sneebia DSM 19967

Class: Polyol metabolism. Proteins placed by automatic annotation (unreviewed entries).

Sub-pathway: (R,R)-butane-2,3-diol from pyruvate
Step 2 of 3: acetolactate decarboxylase (EC 4.1.1.5). Genes: OO7_03784 (K8WJ02)
  (2S)-2-acetolactate + H(+) = (R)-acetoin + CO2 [RHEA:21580]
